Organism: Trifolium pratense
Source: MapMan bin assignment (PLAZA 5.0)

Catalytic component CDKA (1):
TPR.G8018

Catalytic component CDKB (2):
TPR.G10069, TPR.G3368

Catalytic component CDKC (2):
TPR.G11933, TPR.G34633

Catalytic component CDKD (2):
TPR.G6102, TPR.G22790

Catalytic component CDKE (1):
TPR.G7861

Catalytic component CDKF (2):
TPR.G23474, TPR.G28416

Catalytic component CDKG (3):
TPR.G17063, TPR.G21795, TPR.G30019

Scaffolding component CKS (1):
TPR.G31695

MapMan bin: Cell cycle organisation > cell cycle control > cyclin-dependent regulation > cyclin-dependent protein kinase complex
Identifier: 13.1.1.2
Parent bin: Cell cycle organisation > cell cycle control > cyclin-dependent regulation
Child terms with annotated genes: Cell cycle organisation > cell cycle control > cyclin-dependent regulation > cyclin-dependent protein kinase complex > catalytic component CDKA (1); Cell cycle organisation > cell cycle control > cyclin-dependent regulation > cyclin-dependent protein kinase complex > catalytic component CDKB (2); Cell cycle organisation > cell cycle control > cyclin-dependent regulation > cyclin-dependent protein kinase complex > catalytic component CDKC (2); Cell cycle organisation > cell cycle control > cyclin-dependent regulation > cyclin-dependent protein kinase complex > catalytic component CDKD (2); Cell cycle organisation > cell cycle control > cyclin-dependent regulation > cyclin-dependent protein kinase complex > catalytic component CDKE (1); Cell cycle organisation > cell cycle control > cyclin-dependent regulation > cyclin-dependent protein kinase complex > catalytic component CDKF (2); Cell cycle organisation > cell cycle control > cyclin-dependent regulation > cyclin-dependent protein kinase complex > catalytic component CDKG (3); Cell cycle organisation > cell cycle control > cyclin-dependent regulation > cyclin-dependent protein kinase complex > scaffolding component CKS (1)
